Organism: Bos taurus

Inferred computationally, by protein orthology, from the curated human pathway; names of forms and residue numbers follow that pathway's proteins.

Steps (the source gives no order):

Step 1: Arachidonate is hydroxylated to 16-HETE by CYP(1)
Inputs: O2 + H+ + NADPH + AA
Outputs: NADP+ + 16-HETE + H2O
Takes place in: endoplasmic reticulum lumen
Enzyme or catalyst: CYP(1) [endoplasmic reticulum membrane], monooxygenase activity
Where:
  AA = arachidonate
  CYP(1) = any of CYP1A1, CYP1A2, CYP1B1
PMID: 15258110
Follows, from another pathway: PLA2G4A (cPLA2) hydrolyzes phosphatidylcholine

Step 2: Arachidonate is hydroxylated to 18-HETE by CYP(1)
Inputs: O2 + H+ + NADPH + AA
Outputs: NADP+ + 18-HETE + H2O
Takes place in: endoplasmic reticulum lumen
Enzyme or catalyst: CYP(1) [endoplasmic reticulum membrane], monooxygenase activity
PMID: 15258110
Follows, from another pathway: PLA2G4A (cPLA2) hydrolyzes phosphatidylcholine

Step 3: Arachidonate is hydroxylated to 17-HETE by CYP(1)
Inputs: O2 + H+ + NADPH + AA
Outputs: NADP+ + 17-HETE + H2O
Takes place in: endoplasmic reticulum lumen
Enzyme or catalyst: CYP(1) [endoplasmic reticulum membrane], monooxygenase activity
PMID: 15258110
Follows, from another pathway: PLA2G4A (cPLA2) hydrolyzes phosphatidylcholine

Step 4: Arachidonate is hydroxylated to 19-HETE by CYP(2)
Inputs: O2 + H+ + NADPH + AA
Outputs: NADP+ + 19-HETE + H2O
Takes place in: endoplasmic reticulum lumen
Enzyme or catalyst: CYP(2) [endoplasmic reticulum membrane], monooxygenase activity
Where:
  CYP(2) = any of CYP1A1, CYP1A2, CYP1B1, CYP4A11 homologue F1ME58, CYP2U1, Homologues of CYP2C19, CYP2C19 (CYP2C87)
  Homologues of CYP2C19 = any of CYP2C19 (CYP2C87), CYP2C19 (CYP2C85), CYP2C19 (CYP2C88)
PMID: 15258110, 14660610, 15611369, 9435160
Follows, from another pathway: PLA2G4A (cPLA2) hydrolyzes phosphatidylcholine

Step 5: Arachidonate is hydroxylated to 20-HETE by CYP(3)
Inputs: O2 + H+ + NADPH + AA
Outputs: NADP+ + 20-HETE + H2O
Takes place in: endoplasmic reticulum lumen
Enzyme or catalyst: CYP(3) [endoplasmic reticulum membrane], monooxygenase activity
Where:
  CYP(3) = any of CYP1A1, CYP1A2, CYP1B1, CYP4A11 homologue F1ME58, CYP2U1, Homologues of CYP4F2
  Homologues of CYP4F2 = any of A0A3Q1MAI6(1-520), CYP4F3 (LOC100295883), F1MCD3, CYP4F3 (LOC507016)
PMID: 12432928, 15258110, 14660610, 9618440, 15611369
Follows, from another pathway: PLA2G4A (cPLA2) hydrolyzes phosphatidylcholine

Participating genes (12): A0A3Q1MAI6, CYP1A1, CYP1A2, CYP1B1, CYP2C85, CYP2C87, CYP2C88, CYP2U1, F1MCD3, F1ME58, LOC100295883, LOC507016

These steps make up the pathway: Synthesis of (16-20)-hydroxyeicosatetraenoic acids (HETE)
Reactome R-BTA-2142816; GO: omega-hydroxylase P450 pathway (GO:0097267)

Parent pathway: Arachidonate metabolism

PMID: 19244215, 10681399